Lysine biosynthesis in Gloeomargarita lithophora Alchichica-D10

Genome GCF_001870225.1 (Cyanobacteriota); 8 of 12 orthologous groups present.

- MetL1, Aspartate kinase (COG0527; EC 2.7.2.4): GlitD10_RS11470 (WP_071455036.1, 585 aa)
- Asd, Aspartate-semialdehyde dehydrogenase (COG0136; EC 1.2.1.11): GlitD10_RS05525 (WP_071454007.1, 337 aa)
- DapA, 4-hydroxy-tetrahydrodipicolinate synthase (COG0329; EC 4.3.3.7): GlitD10_RS05015 (WP_230402796.1, 302 aa)
- DapB, 4-hydroxy-tetrahydrodipicolinate reductase (COG0289; EC 1.17.1.8): GlitD10_RS14820 (WP_071455614.1, 272 aa)
- AbgB, N-acetyldiaminopimelate deacetylase (COG1473; EC 3.5.1.47): GlitD10_RS05540 (WP_071454010.1, 405 aa), GlitD10_RS14130 (WP_216634727.1, 397 aa)
- DapF, Diaminopimelate epimerase (COG0253; EC 5.1.1.7): GlitD10_RS10140 (WP_071454809.1, 281 aa)
- LysA, Diaminopimelate decarboxylase (COG0019; EC 4.1.1.20): GlitD10_RS11065 (WP_071454968.1, 446 aa)
- LysX, LysW-2-aminoadipate ligase (COG0189; EC 6.3.2.43): GlitD10_RS08865 (WP_071454588.1, 325 aa)
Not found in this genome: DapD (COG2171), ARO8 (COG1167), Lys2b (COG3320), Saccharopine reductase (COG1748)
